Protoheme biosynthesis in Scardovia inopinata F0304

Class: Porphyrin-containing compound metabolism. Proteins placed by automatic annotation (unreviewed entries).

Member: coproporphyrin ferrochelatase (EC 4.99.1.9). Genes: cpfC (HMPREF9020_01142, W5IGI6)
  Fe-coproporphyrin III + 2 H(+) = coproporphyrin III + Fe(2+) [RHEA:49572]
